CRISPR-Cas system in Pirellulimonas nuda Pla175

Genome GCF_007750855.1 (Planctomycetota); 9 of 46 orthologous groups present.

- Cas3, CRISPR-Cas type I system-associated endonuclease/helicase Cas3 (COG1203): Pla175_RS08840 (WP_231954439.1, 538 aa), Pla175_RS26480 (WP_231954309.1, 65 aa)
- Cas2, CRISPR/Cas system-associated endoribonuclease Cas2 (COG1343): Pla175_RS08870 (WP_145283308.1, 96 aa)
- Cas4, CRISPR/Cas system-associated exonuclease Cas4, RecB family (COG1468): Pla175_RS08860 (WP_145283304.1, 234 aa)
- Cas1, CRISPR-Cas system-associated integrase Cas1 (COG1518): Pla175_RS08865 (WP_145283306.1, 343 aa)
- Cas5, CRISPR/Cas system-associated protein Cas5, RAMP superfamily (COG1688): Pla175_RS08845 (WP_145283296.1, 245 aa)
- Csa3, CRISPR-associated protein Csa3, CARF domain (COG3415): Pla175_RS03675 (WP_197527247.1, 108 aa), Pla175_RS07220 (WP_145282628.1, 159 aa), Pla175_RS14240 (WP_197526831.1, 273 aa), Pla175_RS14350 (WP_145286228.1, 361 aa), Pla175_RS14720 (WP_197526849.1, 200 aa), Pla175_RS14875 (WP_145286513.1, 361 aa), Pla175_RS18110 (WP_145288420.1, 144 aa), Pla175_RS21590 (WP_197527054.1, 350 aa), Pla175_RS26775 (WP_261342828.1, 51 aa)
- Cas9, CRISPR-Cas system type-II protein Cas9 (COG3513): Pla175_RS13345 (WP_145285606.1, 1077 aa)
- Cas7, CRISPR-Cas system type I effector complex subunit Cas7,  RAMP superfamily (COG3649): Pla175_RS08855 (WP_145283301.1, 294 aa)
- Cas8c, CRISPR-Cas system type I-C effector complex large subunit Cas8c (COG5941): Pla175_RS08850 (WP_145283299.1, 587 aa)
Not found in this genome: Csm5 (COG1332), Cmr4 (COG1336), Csm3 (COG1337), Cas10 (COG1353), Cmr1 (COG1367), Csm2 (COG1421), Csx1 (COG1517), Csm4 (COG1567), Cas6 (COG1583), Cmr6 (COG1604), Cmr3 (COG1769), Cas7 (COG1857), Cas3 (COG2254), Cmr5 (COG3337), Csm6 (COG4006), Cas4 (COG4343), Cas6a (COG5551), Cas10d (COG5930), Cas12a (COG5931), Cas3f (COG5932), Cas5f (COG5933), Cas6e (COG5934), Cas6f (COG5935), Cas7f (COG5936), Cas8a4 (COG5937), Cas8b1 (COG5938), Cas8b2 (COG5939), Cas8b3 (COG5940), Cas8e (COG5942), Cas8f (COG5943), Cas8g1 (COG5944), Csb1gr7 (COG5945), Csb5gr5 (COG5946), Csc1gr5 (COG5947), Csc2gr7 (COG5948), Cse2gr11 (COG5949), Csx10gr5 (COG5950)
